Organism: Pontixanthobacter aquaemixtae. Proteins placed by automatic annotation (unreviewed entries).

Sub-pathway: AMP from ADP
Step 1 of 1: adenylate kinase (EC 2.7.4.3). Genes: adk (GRI41_07315, A0A844ZRZ9)
  AMP + ATP = 2 ADP [RHEA:12973]

Sub-pathway: AMP from adenine
Step 1 of 1: adenine phosphoribosyltransferase (EC 2.4.2.7). Genes: apt (GRI41_10665, A0A844ZWZ7)
  AMP + diphosphate = 5-phospho-alpha-D-ribose 1-diphosphate + adenine [RHEA:16609]

Pathway: AMP biosynthesis via salvage pathway (purine metabolism) in Pontixanthobacter aquaemixtae.
